Protoporphyrin-IX biosynthesis in Kangiella geojedonensis

Class: Porphyrin-containing compound metabolism. Proteins placed by automatic annotation (unreviewed entries).

Sub-pathway: 5-aminolevulinate from L-glutamyl-tRNA(Glu)
Step 1 of 2: glutamyl-tRNA reductase (EC 1.2.1.70). Genes: hemA (TQ33_1757, A0A0F6RCT4)
  (S)-4-amino-5-oxopentanoate + tRNA(Glu) + NADP(+) = L-glutamyl-tRNA(Glu) + NADPH + H(+) [RHEA:12344]
Step 2 of 2: glutamate-1-semialdehyde 2,1-aminomutase (EC 5.4.3.8). Genes: hemL (TQ33_1980, A0A0F6RDH3)
  (S)-4-amino-5-oxopentanoate = 5-aminolevulinate [RHEA:14265]

Sub-pathway: coproporphyrinogen-III from 5-aminolevulinate
Step 1 of 4: porphobilinogen synthase (EC 4.2.1.24). Genes: TQ33_2241 (A0A0F6RDC0)
  2 5-aminolevulinate = porphobilinogen + 2 H2O + H(+) [RHEA:24064]
Step 2 of 4: hydroxymethylbilane synthase (EC 2.5.1.61). Genes: hemC (TQ33_0073, A0A0F6TNU4)
  4 porphobilinogen + H2O = hydroxymethylbilane + 4 NH4(+) [RHEA:13185]
Step 3 of 4: uroporphyrinogen-III synthase (EC 4.2.1.75). Genes: TQ33_0072 (A0A0F6TNS7)
  hydroxymethylbilane = uroporphyrinogen III + H2O [RHEA:18965]
Step 4 of 4: uroporphyrinogen decarboxylase (EC 4.1.1.37). Genes: hemE (TQ33_0358, A0A0F6TP29)
  uroporphyrinogen III + 4 H(+) = coproporphyrinogen III + 4 CO2 [RHEA:19865]

Sub-pathway: protoporphyrinogen-IX from coproporphyrinogen-III (O2 route)
Step 1 of 1: coproporphyrinogen oxidase (EC 1.3.3.3). Genes: hemF (TQ33_2242, A0A0F6TS94)
  coproporphyrinogen III + O2 + 2 H(+) = protoporphyrinogen IX + 2 CO2 + 2 H2O [RHEA:18257]
